Organism: Mangrovibacter phragmitis. Proteins placed by automatic annotation (unreviewed entries).

Sub-pathway: GMP from guanine
Step 1 of 1: hypoxanthine phosphoribosyltransferase (EC 2.4.2.8); xanthine phosphoribosyltransferase (EC 2.4.2.22). Genes: gpt (A9B99_20275, A0A1B7L6C7)
  IMP + diphosphate = hypoxanthine + 5-phospho-alpha-D-ribose 1-diphosphate [RHEA:17973]
  GMP + diphosphate = guanine + 5-phospho-alpha-D-ribose 1-diphosphate [RHEA:25424]
  XMP + diphosphate = xanthine + 5-phospho-alpha-D-ribose 1-diphosphate [RHEA:10800]

Not placed at a step:
Member: inosine kinase (EC 2.7.1.73). Genes: gsk (A9B99_11480, A0A1B7L168)
  inosine + ATP = IMP + ADP + H(+) [RHEA:21140]
  guanosine + ATP = GMP + ADP + H(+) [RHEA:27710]

Pathway: GMP biosynthesis via salvage pathway (purine metabolism) in Mangrovibacter phragmitis.
